Organism: Brachybacterium aquaticum. Proteins placed by automatic annotation (unreviewed entries).

Sub-pathway: FAD from FMN
Step 1 of 1: FAD synthase (EC 2.7.7.2); riboflavin kinase (EC 2.7.1.26). Genes: HNR70_001859 (A0A841AB39)
  FMN + ATP + H(+) = FAD + diphosphate [RHEA:17237]
  riboflavin + ATP = FMN + ADP + H(+) [RHEA:14357]

Pathway: FAD biosynthesis (cofactor biosynthesis) in Brachybacterium aquaticum.
